EMBL GEMs Streptomyces bingchenggensis BCW 1: Alternate Carbon Metabolism
Organism: Streptomyces bingchenggensis BCW 1
121 reactions and 145 genes.
The model file names no subsystems; reactions are grouped by the subsystem or pathway that their identifiers have in BiGG, VMH, KEGG or MetaCyc, so a group may be only a fragment of its pathway.

reaction | equation | compartment | EC | gene rule | PMID
S-Propane-1,2-diol facilitated transport | (S)-Propane-1,2-diol [extracellular space] ⇌ (S)-Propane-1,2-diol [cytosol] | several | - | WP_014181672.1 | -
2-dehydro-D-gluconate reductase (NADH) | H+ + NADH + 2-Dehydro-D-gluconate → D-Gluconate + NAD+ | cytosol | - | WP_014181157.1 | -
5-dehydro-D-gluconate reductase | 5-Dehydro-D-gluconate + H+ + NADPH ⇌ D-Gluconate + NADP+ | cytosol | 1.1.1.69 | WP_014177272.1 | -
Gluconokinase | ATP + D-Gluconate → 6-Phospho-D-gluconate + ADP + H+ | cytosol | 2.7.1.12 | WP_014177274.1 | -
2-dehydro-D-gluconate reductase (NADPH) | H+ + NADPH + 2-Dehydro-D-gluconate → D-Gluconate + NADP+ | cytosol | 1.1.1.215 | WP_014181157.1 | -
2hh24dd hydratase | H2O + 2-Hydroxyhepta-2-4-dienedioate → 2,4-Dihydroxyhept-2-enedioate | cytosol | - | WP_014172840.1 or WP_014174133.1 | -
2,4-dihydroxyhept-2-ene-1,7-dioic acid aldolase | 2,4-Dihydroxyhept-2-enedioate → Pyruvate + Succinic semialdehyde | cytosol | 4.1.2.52 | - | -
2-dehydro-3-deoxy-6-phosphogalactonate aldolase | 2-Dehydro-3-deoxy-D-galactonate 6-phosphate ⇌ Glyceraldehyde 3-phosphate + Pyruvate | cytosol | 4.1.2.55 | WP_014173051.1 | -
Tagatose-bisphosphate aldolase | D-Tagatose 1,6-biphosphate ⇌ Dihydroxyacetone phosphate + Glyceraldehyde 3-phosphate | cytosol | 4.1.2.40 | - | -
Rhamnulose-1-phosphate aldolase | L-Rhamnulose 1-phosphate ⇌ Dihydroxyacetone phosphate + L-Lactaldehyde | cytosol | 4.1.2.19 | - | -
Lactaldehyde dehydrogenase | H2O + L-Lactaldehyde + NAD+ → 2 H+ + L-Lactate + NADH | cytosol | 1.2.1.22 | WP_014174910.1 or WP_014177229.1 or WP_014178483.1 or WP_014178859.1 | -
Arbutin 6-phosphate glucohydrolase | Arbutin 6-phosphate + H2O → D-Glucose 6-phosphate + Hydroquinone | cytosol | 3.2.1.86 | WP_014179460.1 or WP_014179641.1 | -
Phosphoglucomutase | D-Glucose 1-phosphate ⇌ D-Glucose 6-phosphate | cytosol | 5.4.2.5 | WP_014174662.1 or WP_014178579.1 or WP_014181495.1 | -
Alpha,alpha-trehalose-phosphate synthase (UDP-forming) | D-Glucose 6-phosphate + UDPglucose → H+ + Alpha,alpha'-Trehalose 6-phosphate + UDP | cytosol | 2.4.1.15 | WP_014177539.1 | -
Trehalose-phosphatase | H2O + Alpha,alpha'-Trehalose 6-phosphate → Phosphate + Trehalose | cytosol | 3.1.3.12 | WP_014177540.1 or (WP_014172885.1 and WP_014177540.1) | -
Maltose trehalose isomerase | Trehalose ⇌ Maltose | cytosol | 5.4.99.16 | WP_014176281.1 or WP_014176282.1 | -
Amylomaltase (maltotriose) | Maltose + Maltotriose → D-Glucose + Maltotetraose | cytosol | 2.4.1.25 | WP_014179652.1 | -
Xylose isomerase | D-Glucose ⇌ D-Fructose | cytosol | 5.3.1.5 | WP_014174309.1 | -
Hexokinase (D-fructose:ATP) | ATP + D-Fructose → ADP + D-Fructose 6-phosphate + H+ | cytosol | 2.7.1.4 | WP_014180592.1 or WP_014181852.1 | -
Mannose-6-phosphate isomerase | D-Mannose 6-phosphate ⇌ D-Fructose 6-phosphate | cytosol | 5.3.1.8 | WP_014177046.1 or WP_014178428.1 or WP_014181298.1 | -
Amylomaltase (maltotetraose) | Maltose + Maltotetraose → D-Glucose + Maltopentaose | cytosol | 2.4.1.25 | WP_014179652.1 | -
Amylomaltase (maltopentaose) | Maltose + Maltopentaose → D-Glucose + Maltohexaose | cytosol | 2.4.1.25 | WP_014179652.1 | -
Amylomaltase (maltohexaose) | Maltose + Maltohexaose → D-Glucose + Maltoheptaose | cytosol | 2.4.1.25 | WP_014179652.1 | -
Maltodextrin glucosidase (maltoheptaose) | H2O + Maltoheptaose → D-Glucose + Maltohexaose | cytosol | 3.2.1.20 | WP_014182507.1 | -
Maltodextrin glucosidase (maltohexaose) | H2O + Maltohexaose → D-Glucose + Maltopentaose | cytosol | 3.2.1.20 | WP_014182507.1 | -
Maltodextrin glucosidase (maltopentaose) | H2O + Maltopentaose → D-Glucose + Maltotetraose | cytosol | 3.2.1.74 | WP_014182507.1 | -
Maltodextrin glucosidase (maltotetraose) | H2O + Maltotetraose → D-Glucose + Maltotriose | cytosol | - | WP_014182507.1 | -
Maltodextrin glucosidase (maltotriose) | H2O + Maltotriose → D-Glucose + Maltose | cytosol | 3.2.1.20 | WP_014182507.1 | -
Maltooligosyltrehalose synthase (maltotetraose) | Maltotetraose → Maltosyltrehalose | cytosol | - | - | -
Maltooligosyltrehalose trehalohydrolase (maltosyltrehalose) | H2O + Maltosyltrehalose → Maltose + Trehalose | cytosol | - | WP_014175657.1 | -
Maltooligosyltrehalose synthase (maltopentaose) | Maltopentaose → Maltotriosyltrehalose | cytosol | - | - | -
Maltooligosyltrehalose trehalohydrolase (maltotriosyltrehalose) | H2O + Maltotriosyltrehalose → Maltotriose + Trehalose | cytosol | - | WP_014175657.1 | -
Maltooligosyltrehalose synthase (maltohexaose) | Maltohexaose → Maltotetraosyltrehalose | cytosol | - | - | -
Maltooligosyltrehalose trehalohydrolase (maltotetraosyltrehalose) | H2O + Maltotetraosyltrehalose → Maltotetraose + Trehalose | cytosol | - | WP_014175657.1 | -
Maltooligosyltrehalose synthase (maltoheptaose) | Maltoheptaose → Maltopentaosyltrehalose | cytosol | - | - | -
Maltooligosyltrehalose trehalohydrolase (maltopentaosyltrehalose) | H2O + Maltopentaosyltrehalose → Maltopentaose + Trehalose | cytosol | - | WP_014175657.1 | -
N-acetylmuramate 6-phosphate hydrolase | N-acetylmuramate 6-phosphate + H2O → N-Acetyl-D-glucosamine 6-phosphate + D-Lactate | cytosol | 4.2.1.126 | WP_014177534.1 | -
N-acetylglucosamine-6-phosphate deacetylase | N-Acetyl-D-glucosamine 6-phosphate + H2O → Acetate + D-Glucosamine 6-phosphate | cytosol | 3.5.1.25 | WP_014181733.1 or WP_043487100.1 or WP_078610715.1 | -
N-acetylmannosamine 6-phosphate epimerase | N-Acetyl-D-mannosamine 6-phosphate ⇌ N-Acetyl-D-glucosamine 6-phosphate | cytosol | 5.1.3.9 | - | -
N-Acetylneuraminate lyase | N-Acetylneuraminate → N-Acetyl-D-mannosamine + Pyruvate | cytosol | 4.1.3.3 | WP_014175244.1 | -
N-acetyl-D-mannosamine kinase | N-Acetyl-D-mannosamine + ATP → N-Acetyl-D-mannosamine 6-phosphate + ADP + H+ | cytosol | 2.7.1.60 | WP_078610277.1 | -
Alcohol dehydrogenase (glycerol) | D-Glyceraldehyde + H+ + NADH ⇌ Glycerol + NAD+ | cytosol | 1.1.1.72 | WP_014178859.1 | -
Glycerol kinase | ATP + Glycerol → ADP + Glycerol 3-phosphate + H+ | cytosol | 2.7.1.30 | WP_014181673.1 | -
Glycerol-3-phosphatase | Glycerol 3-phosphate + H2O → Glycerol + Phosphate | cytosol | 3.1.3.21 | WP_014175054.1 | -
Aldehyde dehydrogenase (phenylacetaldehyde, NAD) | H2O + NAD+ + Phenylacetaldehyde ⇌ 2 H+ + NADH + Phenylacetic acid | cytosol | 1.2.1.5 | WP_014174026.1 or WP_014180163.1 or WP_043489198.1 or WP_086013646.1 | -
Phenylacetate-CoA ligase | ATP + CoA + Phenylacetic acid → AMP + Phenylacetyl-CoA + Diphosphate | cytosol | 6.2.1.30 | WP_014181506.1 | -
Ring 1,2-phenylacetyl-CoA epoxidase (NADPH) | H+ + NADPH + O2 + Phenylacetyl-CoA → H2O + NADP+ + Ring 1,2-epoxyphenylacetyl-CoA | cytosol | - | WP_014178002.1 and WP_014178003.1 and WP_014178004.1 and WP_014178005.1 and WP_043487259.1 | -
Ring 1,2-epoxyphenylacetyl-CoA isomerase (oxepin-CoA forming) | Ring 1,2-epoxyphenylacetyl-CoA ⇌ 2-oxepin-2(3H)-ylideneacetyl-CoA | cytosol | - | WP_014176678.1 or WP_043487413.1 | -
Oxepin-CoA hydrolase/ 3-oxo-5,6-dehydrosuberyl-CoA semialdehyde dehydrogenase (NADP+) | 2-oxepin-2(3H)-ylideneacetyl-CoA + 2 H2O + NADP+ → 3-oxo-5,6-dehydrosuberyl-CoA + 2 H+ + NADPH | cytosol | - | - | -
3-oxo-5,6-dehydrosuberyl-CoA thiolase | 3-oxo-5,6-dehydrosuberyl-CoA + CoA → 2,3-dehydroadipyl-CoA + Acetyl-CoA | cytosol | 2.3.1.223 | (WP_014176678.1 and WP_014179841.1) or (WP_014179841.1 and WP_043487413.1) | -
2,3-dehydroadipyl-CoA hydratase | 2,3-dehydroadipyl-CoA + H2O ⇌ (3S)-3-Hydroxyadipyl-CoA | cytosol | 4.2.1.17 | WP_014175689.1 or WP_014181218.1 | -
3-hydroxyadipyl-CoA dehydrogenase (NAD+) | (3S)-3-Hydroxyadipyl-CoA + NAD+ ⇌ H+ + NADH + 3-Oxoadipyl-CoA | cytosol | 1.1.1.35 | WP_014173977.1 | -
Aldehyde dehydrogenase (propanal, NADP) | H2O + NADP+ + Propanal → 2 H+ + NADPH + Propionate (n-C3:0) | cytosol | - | WP_014174910.1 | -
Aldehyde dehydrogenase (butanal, NAD) | Butanal + H2O + NAD+ → Butyrate (n-C4:0) + 2 H+ + NADH | cytosol | - | WP_014177229.1 or WP_014178483.1 | -
Allantoate amidohydrolase | Allantoate + 2 H+ + 2 H2O → CO2 + 2 Ammonium + (-)-Ureidoglycolate | cytosol | 3.5.3.9 | WP_014177124.1 | -
L-arabinose isomerase | L-Arabinose ⇌ L-Ribulose | cytosol | 5.3.1.4 | - | -
L-ribulokinase (L-ribulose) | ATP + L-Ribulose → ADP + H+ + L-Ribulose 5-phosphate | cytosol | 2.7.1.16 | WP_014173528.1 | -
L-ribulose-phosphate 4-epimerase | L-Ribulose 5-phosphate ⇌ D-Xylulose 5-phosphate | cytosol | 5.1.3.4 | WP_014177380.1 or WP_086013637.1 | -
Arginine deiminase | L-Arginine + H2O → L-Citrulline + Ammonium | cytosol | 3.5.3.6 | WP_014175810.1 or WP_043491870.1 | -
6-phospho-beta-glucosidase | H2O + 6pgg c → D-Glucose 6-phosphate + D-Glucose | cytosol | - | WP_014179641.1 | -
3,5-cyclic-nucleotide phosphodiesterase | H2O + Cyclic diguanosine monophosphate → H+ + 5-Phosphoguanylyl(3->5)guanosine | cytosol | - | WP_014173443.1 or WP_014174687.1 or WP_014176602.1 or WP_043486401.1 or WP_078610436.1 or WP_078610957.1 | -
Cytidine hydrolase | Cytidine + H2O → Cytosine + D-Ribose | cytosol | 3.2.2.8 | WP_043486434.1 | -
Ribokinase | ATP + D-Ribose → ADP + H+ + Alpha-D-Ribose 5-phosphate | cytosol | 2.7.1.15 | WP_014179568.1 or WP_043491620.1 or WP_078610638.1 or WP_078610871.1 | -
Deoxyribokinase | ATP + Deoxyribose → 2-Deoxy-D-ribose 5-phosphate + ADP + H+ | cytosol | 2.7.1.15 | WP_014179568.1 or WP_078610871.1 | -
Deoxyribose-phosphate aldolase | 2-Deoxy-D-ribose 5-phosphate → Acetaldehyde + Glyceraldehyde 3-phosphate | cytosol | 4.1.2.4 | WP_086013663.1 | -
Aldehyde dehydrogenase (acetaldehyde, NAD) | Acetaldehyde + H2O + NAD+ → Acetate + 2 H+ + NADH | cytosol | 1.2.1.5 | WP_014173063.1 or WP_014173068.1 or WP_014174026.1 or WP_014174138.1 or WP_014174910.1 or WP_014177229.1 or WP_014178483.1 or WP_014181215.1 or WP_043487860.1 or (WP_014173063.1 and WP_014180163.1) | -
Aldehyde dehydrogenase (acetaldehyde, NADP) | Acetaldehyde + H2O + NADP+ → Acetate + 2 H+ + NADPH | cytosol | 1.2.1.5 | WP_014174910.1 | -
D(-)-tartrate dehydratase | D-tartrate → H2O + Oxaloacetate | cytosol | 4.2.1.81 | WP_014176758.1 or WP_043486293.1 | -
Beta-fructofuranosidase | H2O + Sucrose 6-phosphate → D-Fructose + D-Glucose 6-phosphate | cytosol | 3.2.1.26 | WP_014177752.1 | -
Fructose-1-phosphate kinase | ATP + D-Fructose 1-phosphate → ADP + D-Fructose 1,6-bisphosphate + H+ | cytosol | 2.7.1.56 | WP_014177545.1 or WP_014179045.1 | -
Galactonate dehydratase | D-Galactonate → 2-Dehydro-3-deoxy-D-galactonate + H2O | cytosol | 4.2.1.6 | WP_014174426.1 | -
2-dehydro-3-deoxygalactonokinase | 2-Dehydro-3-deoxy-D-galactonate + ATP → 2-Dehydro-3-deoxy-D-galactonate 6-phosphate + ADP + H+ | cytosol | 2.7.1.58 | - | -
A-galactosidase (melibiose) | H2O + Melibiose → D-Galactose + D-Glucose | cytosol | 3.2.1.22 | WP_014182507.1 or WP_043486459.1 | -
Galactokinase | ATP + D-Galactose ⇌ ADP + Alpha-D-Galactose 1-phosphate + H+ | cytosol | 2.7.1.6 | WP_014176951.1 | -
Glucarate dehydratase | D-Glucarate → 5-Dehydro-4-deoxy-D-glucarate + H2O | cytosol | 4.2.1.40 | WP_014173477.1 or WP_078610294.1 | -
5-dehydro-4-deoxyglucarate aldolase | 5-Dehydro-4-deoxy-D-glucarate → 2-Hydroxy-3-oxopropanoate + Pyruvate | cytosol | 4.1.2.20 | WP_014174752.1 | -
Hydroxypyruvate isomerase | Hydroxypyruvate ⇌ 2-Hydroxy-3-oxopropanoate | cytosol | 5.3.1.22 | WP_014173340.1 | -
Tartronate semialdehyde reductase | 2-Hydroxy-3-oxopropanoate + H+ + NADH ⇌ (R)-Glycerate + NAD+ | cytosol | 1.1.1.60 | WP_014173341.1 or WP_043487688.1 | -
Galactitol-1-phosphate dehydrogenase | Galactitol 1-phosphate + NAD+ ⇌ H+ + NADH + D-Tagatose 6-phosphate | cytosol | 1.1.1.251, 1.1.1. | WP_014182496.1 | -
Phosphofructokinase | ATP + D-Tagatose 6-phosphate → ADP + H+ + D-Tagatose 1,6-biphosphate | cytosol | 2.7.1.56 | WP_014177545.1 or WP_014179045.1 | -
Glucuronate isomerase (D-glucuronate) | D-Glucuronate ⇌ D-Fructuronate | cytosol | 5.3.1.12 | - | -
Mannonate oxidoreductase | D-Mannonate + NAD+ ⇌ D-Fructuronate + H+ + NADH | cytosol | 1.1.1.57 | WP_014174457.1 or WP_014181574.1 | -
Hydroxypyruvate reductase (NADH) | H+ + Hydroxypyruvate + NADH → (R)-Glycerate + NAD+ | cytosol | 1.1.1.81 | WP_014173300.1 or WP_014176231.1 or WP_014178152.1 or WP_014181157.1 | -
Hydroxypyruvate reductase (NADPH) | H+ + Hydroxypyruvate + NADPH → (R)-Glycerate + NADP+ | cytosol | 1.1.1.81 | WP_014181157.1 | -
L-idonate 5-dehydrogenase | 5-Dehydro-D-gluconate + H+ + NADH ⇌ L-Idonate + NAD+ | cytosol | 1.1.1.366 | WP_043490511.1 | -
L-indonate 5-dehydrogenase (NADP) | 5-Dehydro-D-gluconate + H+ + NADPH → L-Idonate + NADP+ | cytosol | 1.1.1.264 | WP_043490511.1 | -
Ketoinositol reductase | Myo-Inositol + NADP+ ⇌ H+ + NADPH + 2-Inosose | cytosol | - | WP_014179530.1 or WP_014181774.1 | -
B-galactosidase | H2O + Lactose → D-Galactose + D-Glucose | cytosol | 3.2.1.23 | WP_014174885.1 or WP_014175238.1 or WP_014182350.1 or WP_014182358.1 or WP_043492293.1 or WP_078610807.1 | -
B-galactosidase | H2O + Lactose → D-Galactose + D-Glucose | periplasm | 3.2.1.23 | WP_014182350.1 | -
Malate decarboxylating oxidoreductase (decarboxylating) | D-Malate + NAD+ → CO2 + NADH + Pyruvate | cytosol | 1.1.1.83 | WP_014173237.1 | -
Methylmalonyl-CoA mutase | Succinyl-CoA → (R)-Methylmalonyl-CoA | cytosol | 5.4.99.2 | WP_078610883.1 or (WP_014174375.1 and WP_086013721.1) or (WP_014177290.1 and WP_014177358.1) | -
Methylmalonyl-CoA epimerase | (R)-Methylmalonyl-CoA ⇌ (S)-Methylmalonyl-CoA | cytosol | 5.1.99.1 | WP_014175242.1 or WP_014176349.1 | -
D-mannonate hydrolyase | D-Mannonate → 2-Dehydro-3-deoxy-D-gluconate + H2O | cytosol | 4.2.1.8 | - | -
2-dehydro-3-deoxygluconokinase | 2-Dehydro-3-deoxy-D-gluconate + ATP → 2-Dehydro-3-deoxy-D-gluconate 6-phosphate + ADP + H+ | cytosol | 2.7.1.45 | WP_014173052.1 | -
2-oxopent-4-enoate hydratase | H2O + 2-Oxopent-4-enoate → 4-Hydroxy-2-oxopentanoate | cytosol | 4.2.1.80 | WP_014174133.1 | -
4-hydroxy-2-oxopentanoate aldolase | 4-Hydroxy-2-oxopentanoate → Acetaldehyde + Pyruvate | cytosol | 4.1.3.39 | WP_014174135.1 or WP_043488138.1 | -
Phosphoglycolate phosphatase | 2-Phosphoglycolate + H2O → Glycolate + Phosphate | cytosol | 3.1.3.18 | WP_014174646.1 or WP_014174662.1 or WP_014177668.1 or WP_014181371.1 | -
Glycolate oxidase | Glycolate + Ubiquinone-8 → Glyoxylate + Ubiquinol-8 | cytosol | - | WP_014179225.1 | -
Glycolate oxidase | Glycolate + Menaquinone 8 → Glyoxylate + Menaquinol 8 | cytosol | - | WP_014179225.1 | -
Glycolate oxidase | 2-Demethylmenaquinone 8 + Glycolate → 2-Demethylmenaquinol 8 + Glyoxylate | cytosol | - | WP_014179225.1 | -
Phosphomannomutase | D-Mannose 1-phosphate ⇌ D-Mannose 6-phosphate | cytosol | 5.4.2.8 | WP_014177049.1 or WP_014177209.1 or WP_014178799.1 or WP_014181298.1 | -
Mannose 6-phosphate phosphatase | H2O + D-Mannose 6-phosphate → D-Mannose + Phosphate | cytosol | - | WP_014180784.1 | -
Hexokinase (D-mannose:ATP) | ATP + D-Mannose → ADP + H+ + D-Mannose 6-phosphate | cytosol | 2.7.1.7 | WP_014181852.1 | -
L-rhamnose isomerase | L-Rhamnose ⇌ L-Rhamnulose | cytosol | 5.3.1.14 | WP_014174876.1 | -
Rhamnulokinase | ATP + L-Rhamnulose → ADP + H+ + L-Rhamnulose 1-phosphate | cytosol | 2.7.1.5 | WP_078610366.1 | -
Sucrose hydrolyzing enzyme | H2O + Sucrose → D-Fructose + D-Glucose | cytosol | 3.2.1.48 | WP_014177752.1 | -
Taurine dioxygenase | 2-Oxoglutarate + O2 + Taurine → Aminoacetaldehyde + CO2 + H+ + Sulfite + Succinate | cytosol | 1.14.11.17 | WP_014175587.1 or WP_014182242.1 | -
UDPglucose 4-epimerase | UDPglucose ⇌ UDPgalactose | cytosol | 5.1.3.2 | WP_014174350.1 or WP_014174551.1 or WP_014176512.1 or WP_014176647.1 or WP_014176952.1 or WP_014178584.1 or WP_014181964.1 or WP_014182121.1 or WP_063647561.1 | -
Uridine hydrolase | H2O + Uridine → D-Ribose + Uracil | cytosol | 3.2.2.3 | WP_043486434.1 | -
4-methyl-2-oxopentaoate dehydrogenase (ferredoxin) | 4-Methyl-2-oxopentanoate + CoA + Ferredoxin (oxidized form 4:2) ⇌ CO2 + H+ + Isovaleryl-CoA + Ferredoxin (reduced form 4:2) | cytosol | - | - | -
3-methyl-2-oxopentanoate dehydrogenase (ferredoxin) | (S)-3-Methyl-2-oxopentanoate + CoA + Ferredoxin (oxidized form 4:2) ⇌ CO2 + H+ + 2-Methylbutanoyl-CoA + Ferredoxin (reduced form 4:2) | cytosol | - | - | -
Xylose isomerase | D-Xylose ⇌ D-Xylulose | cytosol | 5.3.1.5 | WP_014174309.1 | -
Xylulokinase | ATP + D-Xylulose → ADP + H+ + D-Xylulose 5-phosphate | cytosol | 2.7.1.17 | WP_014176590.1 or WP_043486271.1 | -
L-xylulokinase | ATP + L-Xylulose → ADP + H+ + L-Xylulose 5-phosphate | cytosol | 2.7.1.53 | WP_014176594.1 | -
L-xylulose 5-phosphate 3-epimerase | L-Xylulose 5-phosphate → L-Ribulose 5-phosphate | cytosol | 5.1.3.22 | WP_014175594.1 | -
Formyl-CoA Transferase | Formyl-CoA + Oxalate ⇌ Formate + Oxalyl-CoA | cytosol | 2.8.3.16 | WP_014175313.1 | -
Oxalyl-CoA decarboxylase | H+ + Oxalyl-CoA → CO2 + Formyl-CoA | cytosol | 4.1.1.8 | WP_014174093.1 | -
Gamma-glutamyl-gamma aminobutyric acid dehydrogenase | Gamma-glutamyl-gamma-butyraldehyde + H2O + NADP+ ⇌ Gamma-glutamyl-gamma aminobutyric acid + 2 H+ + NADPH | cytosol | 1.2.1.- | WP_014181215.1 | -
Gamma-glutamyl-gamma-aminobutyric acid hydrolase | Gamma-glutamyl-gamma aminobutyric acid + H2O → 4-Aminobutanoate + L-Glutamate | cytosol | 3.5.1.94 | - | -
Gamma glutamyl putrescine synthase | ATP + L-Glutamate + Putrescine → ADP + Gamma-glutamyl-putrescine + H+ + Phosphate | cytosol | 6.3.1.11 | - | -
Gamma glutamyl putrescine oxidase | Gamma-glutamyl-putrescine + H2O + O2 → Gamma-glutamyl-gamma-butyraldehyde + Hydrogen peroxide + Ammonium | cytosol | - | WP_014173074.1 | -